Other types of O-glycan biosynthesis - Carassius auratus (goldfish)
KEGG pathway caua00514
Organism: Carassius auratus (goldfish) (Eukaryotes > Animals > Fishes > Cypriniformes)
Derived from the reference map by orthology, which does not show that the pathway is active here.
Class: Metabolism > Glycan biosynthesis and metabolism

O-linked glycosylation is the attachment of monosaccharides to the hydroxyl groups of amino acids, mostly serine and threonine, and is found in eukaryotes, archaea and bacteria. O-glycans exhibit diverse types of modifications where the innermost monosaccharide is N-acetylgalactosamine (map00512), mannose in mammals (map00515), and others (this map) including N-acetylglucosamine, fucose, glucose, galactose, mannose in yeast and arabinose in plants.

Reactions:
UDP-alpha-D-galactose + Procollagen 5-hydroxy-L-lysine <=> UDP + 5-(D-Galactosyloxy)-L-lysine-procollagen (R03380, EC 2.4.1.50). Catalysed by collagen beta-1,O-galactosyltransferase: colgalt2a (113046437), 113051169, cercam (113054073), 113069895, 113074254, 113082413, 113095453, 113107964, 113109652, 113109659, 113114930; lysyl hydroxylase/galactosyltransferase/glucosyltransferase: plod3 (113041328).
UDP-glucose + 5-(D-Galactosyloxy)-L-lysine-procollagen <=> UDP + 1,2-D-Glucosyl-5-D-(galactosyloxy)-L-lysine-procollagen (R04491, EC 2.4.1.66). Catalysed by lysyl hydroxylase/galactosyltransferase/glucosyltransferase: plod3.
UDP-N-acetyl-D-galactosamine + [Protein]-L-serine <=> UDP + Tn antigen (R05907, EC 2.4.1.41). Catalysed by polypeptide N-acetylgalactosaminyltransferase: 113038205, 113041065, galnt11 (113042174), 113043090, 113043240, 113048493, 113048763, 113051044, 113052395, 113053503, galnt2 (113057009), 113058256, 113058983, 113059841, 113059897, 113060388, 113063784, 113065499, 113066127, 113066735, 113066859, 113068725, 113069067, galnt6 (113070522), 113071047, galnt9 (113071317), 113075998, 113076636, galnt12 (113091832), 113091858, galntl6 (113094994), 113095040, galnt18b (113106472), galnt3 (113108260), galnt5 (113109154), galnt13 (113109157), 113112166, 113112263, 113112684, galnt17 (113115202), 113116636, galnt16 (113116976), 113119433, 113119434, 113120452.
UDP-D-galactose + Tn antigen <=> UDP + Thomsen-Friedenreich antigen (R05908, EC 2.4.1.122). Catalysed by glycoprotein-N-acetylgalactosamine 3-beta-galactosyltransferase: 113050353, c1galt1la (113070558), c1galt1lb (113094126), c1galt1a (113119492); C1GALT1-specific chaperone 1: 113057874, 113057903, 113113924.
Dolichyl phosphate D-mannose + [Protein]-L-serine <=> Dolichyl phosphate + G13027 (R07620, EC 2.4.1.109). Catalysed by dolichyl-phosphate-mannose-protein mannosyltransferase: pomt1 (113080327), pomt2 (113117352), 113117863.
UDP-D-xylose + G13051 <=> UDP + G03532 (R09290, EC 2.4.2.42). Catalysed by UDP-D-xylose:beta-D-glucoside alpha-1,3-D-xylosyltransferase: 113042800, 113042960, 113042965, 113042985, 113050336, 113096316.
GDP-L-fucose + [Protein]-L-serine <=> GDP + G13052 (R09295, EC 2.4.1.221). Catalysed by peptide-O-fucosyltransferase: pofut1 (113041140), 113053024, pofut2 (113108367).
UDP-N-acetyl-D-glucosamine + G13052 <=> UDP + G13053 (R09296, EC 2.4.1.222). Catalysed by fringe: 113040249, 113050147, 113050483, rfng (113056435), 113064821, lfng (113092142).
CMP-N-acetylneuraminate + G13054 <=> CMP + G05914 (R09297, EC 2.4.3.6). Catalysed by N-acetyllactosaminide alpha-2,3-sialyltransferase (sialyltransferase 6): st3gal3b (113045634), 113050979, 113091090, 113114673.
CMP-N-acetylneuraminate + G13054 <=> CMP + G10982 (R09298, EC 2.4.3.1). Catalysed by beta-galactoside alpha-2,6-sialyltransferase (sialyltransferase 1): 113038435, st6gal1 (113064017); beta-galactoside alpha-2,6-sialyltransferase (sialyltransferase 2): 113050753, 113053649, 113096939, st6gal2a (113108909).
UDP-D-galactose + G13053 <=> UDP + G13054 (R09299, EC 2.4.1.-). Catalysed by beta-1,4-galactosyltransferase 1: 113044328, 113057637, 113057644, 113105615, b4galt1l (113113860); beta-1,4-galactosyltransferase 2: 113038257, 113045530, b4galt2 (113118763); beta-1,4-galactosyltransferase 3: 113059549, b4galt3 (113069154), 113094776, 113115902.
UDP-N-acetyl-D-glucosamine + [Protein]-L-serine <=> UDP + G12573 (R09304, EC 2.4.1.255). Catalysed by protein O-GlcNAc transferase: 113113353, 113113572; EGF domain-specific O-GlcNAc transferase: 113054999, eogt (113111025).
UDP-D-glucose + [Protein]-L-serine <=> UDP + G13051 (R09315, EC 2.4.1.376). Catalysed by EGF-domain serine glucosyl/xylosyltransferase: poglut1 (113044357).
UDP-D-glucose + G13052 <=> UDP + G10981 (R09316, EC 2.4.1.-). Catalysed by UDP-glucose:O-linked fucose beta-1,3-glucosyltransferase: 113054437, b3glcta (113058638), 113114800.
UDP-D-xylose + G03532 <=> UDP + G10913 (R12637, EC 2.4.2.62). Catalysed by xylosyl alpha-1,3-xylosyltransferase: xxylt1 (113055328), 113110938.

Other genes on the map:
113053974: alpha-(1,3)-fucosyltransferase 10-like [K09669; EC 2.4.1.221]
pofut3 (113109434): LOW QUALITY PROTEIN: alpha-(1,3)-fucosyltransferase 10 [K09669; EC 2.4.1.221]
pofut4 (113113577): alpha-(1,3)-fucosyltransferase 11 [K11257; EC 2.4.1.221]
